Glycolate biosynthesis in Azonexus hydrophilus

Class: Organic acid metabolism. Proteins placed by automatic annotation (unreviewed entries).

Sub-pathway: glycolate from 2-phosphoglycolate
Step 1 of 1: phosphoglycolate phosphatase (EC 3.1.3.18). Genes: BJN45_08730 (A0A1R1I480)
  2-phosphoglycolate + H2O = glycolate + phosphate [RHEA:14369]
